Organism: Daucus carota
Source: MapMan bin assignment (PLAZA 5.0)

Genes assigned to this bin (3):
- DCAR_014182
- DCAR_021909
- DCAR_026894

MapMan bin: Coenzyme metabolism > NAD/NADP biosynthesis > Preiss-Handler salvage pathway > nicotinamidase (NIC)
Identifier: 7.9.2.1
Parent bin: Coenzyme metabolism > NAD/NADP biosynthesis > Preiss-Handler salvage pathway
